One subsystem of Lactobacillus parakefiri strain OG2 (Tjmoutinho/Lactobacillus), a genome-scale metabolic model of Lentilactobacillus parakefiri: 4 reactions and 6 genes.
The model file names no subsystems; reactions are grouped by the subsystem or pathway that their identifiers have in BiGG, VMH, KEGG or MetaCyc, so a group may be only a fragment of its pathway.

reaction | equation | compartment | EC | gene rule | PMID
2-phenylacetamide amidohydrolase | H2O + H+ + 2-Phenylacetamide ⇌ NH3 + PACT | cytosol | 3.5.1.4 | 152332_._4_._peg_._2709 | -
acetaldehyde:NAD+ oxidoreductase (CoA-acetylating) | NAD + CoA + Acetaldehyde ⇌ NADH + Acetyl-CoA + H+ | cytosol | 1.2.1.10 | 152332_._4_._peg_._1065 | -
L-phenylalanine ammonia-lyase (trans-cinnamate-forming) | L-Phenylalanine ⇌ NH3 + (E)-Cinnamate | cytosol | 4.3.1.24, 4.3.1.25, 4.3.1.5 | 152332_._4_._peg_._1198 | -
L-Phenylalanine:2-oxoglutarate aminotransferase | 2-Oxoglutarate + L-Phenylalanine ⇌ L-Glutamate + Phenylpyruvate | cytosol | 2.6.1.1, 2.6.1.5, 2.6.1.57 | 152332_._4_._peg_._1004 or (152332_._4_._peg_._294 or 152332_._4_._peg_._69) | -

Genes: 152332_._4_._peg_._2709, 152332_._4_._peg_._1065, 152332_._4_._peg_._1198, 152332_._4_._peg_._1004, 152332_._4_._peg_._294, 152332_._4_._peg_._69

Subsystem: Phenylalanine metabolism